LPS lipid A biosynthesis in Chlorobium ferrooxidans DSM 13031

Class: Bacterial outer membrane biogenesis. Proteins placed by automatic annotation (unreviewed entries).

Member: UDP-3-O-(3-hydroxymyristoyl)glucosamine N-acyltransferase (EC 2.3.1.191). Genes: lpxD (CferDRAFT_0956, Q0YRM9)
  a UDP-3-O-[(3R)-3-hydroxyacyl]-alpha-D-glucosamine + a (3R)-hydroxyacyl-[ACP] = a UDP-2-N,3-O-bis[(3R)-3-hydroxyacyl]-alpha-D-glucosamine + holo-[ACP] + H(+) [RHEA:53836]
